Heme O biosynthesis in Oceanobacillus limi

Class: Porphyrin-containing compound metabolism. Proteins placed by automatic annotation (unreviewed entries).

Sub-pathway: heme O from protoheme
Step 1 of 1: heme o synthase (EC 2.5.1.141). Genes: ctaB (SAMN05216389_108114, A0A1I0DDM0), ctaB (SAMN05216389_11610, A0A1I0FNJ2)
  heme b + (2E,6E)-farnesyl diphosphate + H2O = Fe(II)-heme o + diphosphate [RHEA:28070]
